Protein ubiquitination in Papilio polytes

Class: Protein modification. Proteins placed by automatic annotation (unreviewed entries).

Other members. Genes: I4DMJ1, I4DS06
